Pathway: Valine, leucine and isoleucine biosynthesis - Syntrophomonas wolfei
KEGG pathway swo00290
Organism: Syntrophomonas wolfei (Prokaryotes > Bacteria > Clostridia > Syntrophomonas)
Projected from a reference pathway through KEGG orthologs, so not all of it need apply to this organism.
Class: Metabolism > Amino acid metabolism

Valine/isoleucine biosynthesis, pyruvate => valine / 2-oxobutanoate => isoleucine (module M00019, complete in this genome):
1. Pyruvate => (S)-2-Acetolactate. (S)-2-Acetolactate + CO2 <=> 2 Pyruvate (R00226, EC 2.2.1.6). Catalysed by acetolactate synthase I/II/III large subunit: Swol_2146; acetolactate synthase I/III small subunit: Swol_2145.
2. (S)-2-Acetolactate <=> 3-Hydroxy-3-methyl-2-oxobutanoic acid (R05071, EC 1.1.1.86). Catalysed by ketol-acid reductoisomerase: Swol_2144.
3. 3-Hydroxy-3-methyl-2-oxobutanoic acid <=> (R)-2,3-Dihydroxy-3-methylbutanoate. (R)-2,3-Dihydroxy-3-methylbutanoate + NADP+ <=> 3-Hydroxy-3-methyl-2-oxobutanoic acid + NADPH + H+ (R04440, EC 1.1.1.86). Catalysed by ketol-acid reductoisomerase: Swol_2144.
- Alternative to steps 2-3: (S)-2-Acetolactate => (R)-2,3-Dihydroxy-3-methylbutanoate. (R)-2,3-Dihydroxy-3-methylbutanoate + NADP+ <=> (S)-2-Acetolactate + NADPH + H+ (R04439, EC 1.1.1.86). Catalysed by ketol-acid reductoisomerase: Swol_2144.
4. (R)-2,3-Dihydroxy-3-methylbutanoate => 3-Methyl-2-oxobutanoic acid. (R)-2,3-Dihydroxy-3-methylbutanoate <=> 3-Methyl-2-oxobutanoic acid + H2O (R04441, EC 4.2.1.9). Catalysed by dihydroxy-acid dehydratase: Swol_2147.
5. 3-Methyl-2-oxobutanoic acid => L-Valine. L-Valine + 2-Oxoglutarate <=> 3-Methyl-2-oxobutanoic acid + L-Glutamate (R01214, EC 2.6.1.42). Catalysed by branched-chain amino acid aminotransferase: Swol_2148.
6. New starting compound: 2-Oxobutanoate => (S)-2-Aceto-2-hydroxybutanoate. Pyruvate + 2-Oxobutanoate <=> (S)-2-Aceto-2-hydroxybutanoate + CO2 (R08648, EC 2.2.1.6). Catalysed by acetolactate synthase I/II/III large subunit: Swol_2146; acetolactate synthase I/III small subunit: Swol_2145.
7. (S)-2-Aceto-2-hydroxybutanoate <=> (R)-3-Hydroxy-3-methyl-2-oxopentanoate (R05069, EC 1.1.1.86). Catalysed by ketol-acid reductoisomerase: Swol_2144.
8. (R)-3-Hydroxy-3-methyl-2-oxopentanoate <=> (R)-2,3-Dihydroxy-3-methylpentanoate. (R)-2,3-Dihydroxy-3-methylpentanoate + NADP+ <=> (R)-3-Hydroxy-3-methyl-2-oxopentanoate + NADPH + H+ (R05068, EC 1.1.1.86). Catalysed by ketol-acid reductoisomerase: Swol_2144.
9. (R)-2,3-Dihydroxy-3-methylpentanoate => (S)-3-Methyl-2-oxopentanoic acid. (R)-2,3-Dihydroxy-3-methylpentanoate <=> (S)-3-Methyl-2-oxopentanoic acid + H2O (R05070, EC 4.2.1.9). Catalysed by dihydroxy-acid dehydratase: Swol_2147.
10. (S)-3-Methyl-2-oxopentanoic acid => L-Isoleucine. L-Isoleucine + 2-Oxoglutarate <=> (S)-3-Methyl-2-oxopentanoic acid + L-Glutamate (R02199, EC 2.6.1.42). Catalysed by branched-chain amino acid aminotransferase: Swol_2148.

Leucine biosynthesis, 2-oxoisovalerate => 2-oxoisocaproate (module M00432, complete in this genome):
1. 3-Methyl-2-oxobutanoic acid + Acetyl-CoA => alpha-Isopropylmalate. alpha-Isopropylmalate + CoA <=> Acetyl-CoA + 3-Methyl-2-oxobutanoic acid + H2O (R01213, EC 2.3.3.13). Catalysed by 2-isopropylmalate synthase: Swol_2139, Swol_2143.
2. alpha-Isopropylmalate <=> (2R,3S)-3-Isopropylmalate. alpha-Isopropylmalate <=> 2-Isopropylmaleate + H2O (R03968, EC 4.2.1.33). Catalysed by 3-isopropylmalate/(R)-2-methylmalate dehydratase large subunit: Swol_0376, Swol_2142; 3-isopropylmalate/(R)-2-methylmalate dehydratase small subunit: Swol_0377, Swol_2141. Then: (2R,3S)-3-Isopropylmalate <=> 2-Isopropylmaleate + H2O (R04001, EC 4.2.1.33). Catalysed by 3-isopropylmalate/(R)-2-methylmalate dehydratase large subunit: Swol_0376, Swol_2142; 3-isopropylmalate/(R)-2-methylmalate dehydratase small subunit: Swol_0377, Swol_2141.
3. (2R,3S)-3-Isopropylmalate => 4-Methyl-2-oxopentanoate. (2R,3S)-3-Isopropylmalate + NAD+ <=> (2S)-2-Isopropyl-3-oxosuccinate + NADH + H+ (R04426, EC 1.1.1.85). Catalysed by 3-isopropylmalate dehydrogenase: Swol_2140. Then: 4-Methyl-2-oxopentanoate + CO2 <=> (2S)-2-Isopropyl-3-oxosuccinate (R01652). Non-enzymatic.

Isoleucine biosynthesis, pyruvate => 2-oxobutanoate (module M00535, partly present):
1. Pyruvate => (R)-2-Methylmalate. Reaction R07399. No gene is listed for this step.
2. (R)-2-Methylmalate => 2-Methylmaleate. (R)-2-Methylmalate <=> 2-Methylmaleate + H2O (R03896, EC 4.2.1.35). Catalysed by 3-isopropylmalate/(R)-2-methylmalate dehydratase large subunit: Swol_0376, Swol_2142; 3-isopropylmalate/(R)-2-methylmalate dehydratase small subunit: Swol_0377, Swol_2141.
3. 2-Methylmaleate => D-erythro-3-Methylmalate. 2-Methylmaleate + H2O <=> D-erythro-3-Methylmalate (R03898, EC 4.2.1.35). Catalysed by 3-isopropylmalate/(R)-2-methylmalate dehydratase large subunit: Swol_0376, Swol_2142; 3-isopropylmalate/(R)-2-methylmalate dehydratase small subunit: Swol_0377, Swol_2141.
4. D-erythro-3-Methylmalate => 2-Oxobutanoate. 2-Oxobutanoate + CO2 + NADH + H+ <=> D-erythro-3-Methylmalate + NAD+ (R00994, EC 1.1.1.85). Catalysed by 3-isopropylmalate dehydrogenase: Swol_2140.

Further reactions:
- L-Leucine <=> 4-Methyl-2-oxopentanoate. L-Leucine + 2-Oxoglutarate <=> 4-Methyl-2-oxopentanoate + L-Glutamate (R01090, EC 2.6.1.42). Catalysed by branched-chain amino acid aminotransferase: Swol_2148.

Modules complete in this genome:
- Valine/isoleucine biosynthesis, pyruvate => valine / 2-oxobutanoate => isoleucine (M00019)
- Leucine biosynthesis, 2-oxoisovalerate => 2-oxoisocaproate (M00432)
